Regulon: Carubv10009673m.g targets
Species: Capsella rubella
Database: PlantRegMap
Method: promoter scan with the factor's binding motif, no further support

Genes with the motif in their promoter (133):
Carubv10005936m.g, Carubv10024431m.g, Carubv10022031m.g, Carubv10003977m.g, Carubv10005195m.g, Carubv10020711m.g, Carubv10015417m.g, Carubv10021489m.g, Carubv10006170m.g, Carubv10025570m.g, Carubv10006413m.g, Carubv10021114m.g, Carubv10024332m.g, Carubv10012253m.g, Carubv10014404m.g, Carubv10026434m.g, Carubv10008215m.g, Carubv10024473m.g, Carubv10000970m.g, Carubv10003282m.g, Carubv10011356m.g, Carubv10027551m.g, Carubv10005342m.g, Carubv10019592m.g, Carubv10007320m.g,
Carubv10025115m.g, Carubv10015035m.g, Carubv10005215m.g, Carubv10013855m.g, Carubv10001080m.g, Carubv10001309m.g, Carubv10012739m.g, Carubv10002137m.g, Carubv10024660m.g, Carubv10001859m.g, Carubv10001942m.g, Carubv10000406m.g, Carubv10014560m.g, Carubv10003461m.g, Carubv10008890m.g, Carubv10028658m.g, Carubv10002380m.g, Carubv10016658m.g, Carubv10021304m.g, Carubv10001496m.g, Carubv10012566m.g, Carubv10012009m.g, Carubv10019830m.g, Carubv10007936m.g, Carubv10014561m.g,
Carubv10019050m.g, Carubv10019569m.g, Carubv10008231m.g, Carubv10001110m.g, Carubv10016663m.g, Carubv10019020m.g, Carubv10014687m.g, Carubv10025663m.g, Carubv10009276m.g, Carubv10025882m.g, Carubv10003532m.g, Carubv10001162m.g, Carubv10024166m.g, Carubv10018508m.g, Carubv10023043m.g, Carubv10026461m.g, Carubv10010874m.g, Carubv10021928m.g, Carubv10017158m.g, Carubv10012738m.g, Carubv10002325m.g, Carubv10025773m.g, Carubv10019987m.g, Carubv10011884m.g, Carubv10019025m.g,
Carubv10022394m.g, Carubv10022080m.g, Carubv10028655m.g, Carubv10018556m.g, Carubv10027652m.g, Carubv10010717m.g, Carubv10011636m.g, Carubv10019659m.g, Carubv10024066m.g, Carubv10001368m.g, Carubv10023991m.g, Carubv10007162m.g, Carubv10026905m.g, Carubv10017767m.g, Carubv10019073m.g, Carubv10017571m.g, Carubv10020189m.g, Carubv10007579m.g, Carubv10010142m.g, Carubv10014545m.g, Carubv10024297m.g, Carubv10019781m.g, Carubv10028568m.g, Carubv10007337m.g, Carubv10000954m.g,
Carubv10009218m.g, Carubv10022734m.g, Carubv10014331m.g, Carubv10000065m.g, Carubv10016208m.g, Carubv10022314m.g, Carubv10013536m.g, Carubv10022582m.g, Carubv10005270m.g, Carubv10015167m.g, Carubv10019531m.g, Carubv10014490m.g, Carubv10006595m.g, Carubv10019898m.g, Carubv10026523m.g, Carubv10002081m.g, Carubv10002611m.g, Carubv10003874m.g, Carubv10017187m.g, Carubv10011061m.g, Carubv10023810m.g, Carubv10019309m.g, Carubv10014405m.g, Carubv10010805m.g, Carubv10002216m.g,
Carubv10000014m.g, Carubv10024568m.g, Carubv10024938m.g, Carubv10002013m.g, Carubv10014565m.g, Carubv10009461m.g, Carubv10021229m.g, Carubv10016649m.g
